A KEGG organism pathway
Organism: Achromobacter seleniivolatilans (Prokaryotes > Bacteria > Betaproteobacteria > Achromobacter)
Projected from a reference pathway through KEGG orthologs, so not all of it need apply to this organism.

Reactions:
* 2,5-Dichloro-carboxymethylenebut-2-en-4-olide => 2,5-Dichloro-4-oxohex-2-enedioate. 2,5-Dichloro-carboxymethylenebut-2-en-4-olide + H2O <=> 2,5-Dichloro-4-oxohex-2-enedioate (R06835, EC 3.1.1.45). Catalysed by carboxymethylenebutenolidase: RAS12_14145, RAS12_19115, RAS12_28545.
* Chloroacetic acid => Glycolate. Chloroacetic acid + H2O <=> Glycolate + Hydrochloric acid (R05287, EC 3.8.1.2, 3.8.1.3). Catalysed by 2-haloacid dehalogenase: RAS12_07130, RAS12_29865; haloacetate dehalogenase: RAS12_22865.
* cis-2-Chloro-4-carboxymethylenebut-2-en-1,4-olide => 2-Chloromaleylacetate. cis-2-Chloro-4-carboxymethylenebut-2-en-1,4-olide + H2O <=> 2-Chloromaleylacetate (R05511, EC 3.1.1.45). Catalysed by carboxymethylenebutenolidase: RAS12_14145, RAS12_19115, RAS12_28545.
* trans-4-Carboxymethylenebut-2-en-4-olide => 2-Maleylacetate. trans-4-Carboxymethylenebut-2-en-4-olide + H2O <=> 2-Maleylacetate (R06838, EC 3.1.1.45). Catalysed by carboxymethylenebutenolidase: RAS12_14145, RAS12_19115, RAS12_28545.
* cis-4-Carboxymethylenebut-2-en-4-olide => 2-Maleylacetate. cis-4-Carboxymethylenebut-2-en-4-olide + H2O <=> 2-Maleylacetate (R03893, EC 3.1.1.45). Catalysed by carboxymethylenebutenolidase: RAS12_14145, RAS12_19115, RAS12_28545.
* 3-Chloro-cis,cis-muconate => Protoanemonin. 3-Chloro-cis,cis-muconate <=> Protoanemonin + Hydrochloric acid + CO2 (R05390, EC 5.5.1.1). Catalysed by muconate cycloisomerase: RAS12_08525.
* Protoanemonin => cis-Acetylacrylate. Protoanemonin + H2O <=> cis-Acetylacrylate (R05510, EC 3.1.1.45). Catalysed by carboxymethylenebutenolidase: RAS12_14145, RAS12_19115, RAS12_28545.
* 2,3,5-Trichlorodienelactone => 2,3,5-Trichloromaleylacetate. 2,3,5-Trichlorodienelactone + H2O <=> 2,3,5-Trichloromaleylacetate (R09136, EC 3.1.1.45). Catalysed by carboxymethylenebutenolidase: RAS12_14145, RAS12_19115, RAS12_28545.

Other genes on the map:
* RAS12_07090: haloacid dehalogenase type II
* RAS12_17785: HAD-IA family hydrolase

This pathway is Chlorocyclohexane and chlorobenzene degradation - Achromobacter seleniivolatilans.
KEGG pathway asel00361
Class: Metabolism > Xenobiotics biodegradation and metabolism
